Carbohydrate-active enzymes of one genome, by CAZy family (locus or protein name [GenBank protein]).
Glycoside Hydrolases (GH) in 13 proteins; GlycosylTransferases (GT) in 15 proteins; Carbohydrate Esterases (CE) in 1 proteins; Carbohydrate-Binding Modules (CBM) in 4 proteins

GH3
  ACF3M6_02025 [XID78732.1]
GH13
  ACF3M6_07550 (fragment) [XID78310.1]
  ACF3M6_04390 [XID77721.1]
GH23
  ACF3M6_02985 [XID78917.1]
GH25
  ACF3M6_03350 [XID78987.1]
GH73
  ACF3M6_01045 [XID78546.1]
GH77
  ACF3M6_07240 (MalQ) [XID78249.1]
GH97
  ACF3M6_05925 [XID78015.1]
GH170
  ACF3M6_04415 [XID77726.1]
GT2
  ACF3M6_06875 [XID78178.1]
  ACF3M6_00690 [XID78477.1]
GT4
  ACF3M6_07810 [XID78358.1]
  ACF3M6_06280 [XID78083.1]
  ACF3M6_06285 [XID78084.1]
GT5
  ACF3M6_01100 (GlgA) [XID78554.1]
GT8
  ACF3M6_07180 [XID78237.1]
GT28
  ACF3M6_02255 (MurG) [XID78777.1]
GT35
  ACF3M6_01105 [XID78555.1]
  ACF3M6_07245 [XID78250.1]
GT51
  ACF3M6_02305 [XID78787.1]
GT119
  ACF3M6_00895 (RodA) [XID78517.1]
  ACF3M6_01125 [XID78559.1]
GT122
  ACF3M6_06320 [XID78091.1]
GTnc
  ACF3M6_06880 [XID78179.1]
CE9
  ACF3M6_04690 (NagA) [XID77781.1]
CBM48+GH13
  ACF3M6_00225 (GlgB) [XID78390.1]
  ACF3M6_06510 [XID78127.1]
  ACF3M6_01050 [XID78547.1]
  ACF3M6_01110 (PulA) [XID78556.1]

This is Anaerococcus sp. WGS1529.